D-Amino acid metabolism - Propioniciclava coleopterorum
KEGG pathway prv00470
Organism: Propioniciclava coleopterorum (Prokaryotes > Bacteria > Actinomycetota > Propioniciclava)
The steps and any description are KEGG's general ones. This genome's genes are matched to them by orthology.
Only part of this genome's gene assignments is listed here.
Class: Metabolism > Metabolism of other amino acids

## Reactions
- L-Aspartate <=> D-Aspartate (R00491, EC 5.1.1.13). Catalysed by aspartate racemase: G7070_09865.
- D-Glutamine => D-Glutamate. D-Glutamine + H2O <=> D-Glutamate + Ammonia (R01579, EC 3.5.1.2). Catalysed by glutaminase: glsA (G7070_07915); phosphoribosylformylglycinamidine synthase subunit PurQ / glutaminase: purQ (G7070_11275).
- D-Glutamate => UDP-N-acetylmuramoyl-L-alanyl-D-glutamate. ATP + UDP-N-acetylmuramoyl-L-alanine + D-Glutamate <=> ADP + Orthophosphate + UDP-N-acetylmuramoyl-L-alanyl-D-glutamate (R02783, EC 6.3.2.9). Catalysed by UDP-N-acetylmuramoylalanine--D-glutamate ligase: G7070_12685.
- meso-2,6-Diaminoheptanedioate => L-Lysine. meso-2,6-Diaminoheptanedioate <=> L-Lysine + CO2 (R00451, EC 4.1.1.20). Catalysed by diaminopimelate decarboxylase: lysA (G7070_14880).
